Organism: Pseudidiomarina marina. Proteins placed by automatic annotation (unreviewed entries).

Sub-pathway: acetoacetate and fumarate from L-phenylalanine
Step 1 of 6: phenylalanine 4-monooxygenase (EC 1.14.16.1). Genes: CWI76_03085 (A0A432YK15)
  (6R)-L-erythro-5,6,7,8-tetrahydrobiopterin + L-phenylalanine + O2 = (4aS,6R)-4a-hydroxy-L-erythro-5,6,7,8-tetrahydrobiopterin + L-tyrosine [RHEA:20273]

Pathway: L-phenylalanine degradation (amino-acid degradation) in Pseudidiomarina marina.
